Menaquinone biosynthesis in Adhaeribacter radiodurans

Class: Quinol/quinone metabolism. Proteins placed by automatic annotation (unreviewed entries).

Sub-pathway: menaquinol from 1,4-dihydroxy-2-naphthoate
Step 1 of 2: 1,4-dihydroxy-2-naphthoate polyprenyltransferase (EC 2.5.1.74). Genes: menA (HUW48_20915, A0A7L7LD66)
  an all-trans-polyprenyl diphosphate + 1,4-dihydroxy-2-naphthoate + H(+) = a 2-demethylmenaquinol + CO2 + diphosphate [RHEA:26478]
Step 2 of 2: demethylmenaquinone methyltransferase (EC 2.1.1.163). Genes: ubiE (HUW48_07810, A0A7L7L578)
  a 2-demethylmenaquinol + S-adenosyl-L-methionine = a menaquinol + S-adenosyl-L-homocysteine + H(+) [RHEA:42640]

Not placed at a step:
Member: 2-succinyl-5-enolpyruvyl-6-hydroxy-3-cyclohexene-1-carboxylic-acid synthase (EC 2.2.1.9). Genes: menD (HUW48_11055, A0A7L7L6S2)
  isochorismate + 2-oxoglutarate + H(+) = 5-enolpyruvoyl-6-hydroxy-2-succinyl-cyclohex-3-ene-1-carboxylate + CO2 [RHEA:25593]
Member: 1,4-dihydroxy-2-naphthoyl-CoA synthase (EC 4.1.3.36). Genes: menB (HUW48_11070, A0A7L7L7N3)
  2-succinylbenzoyl-CoA + H(+) = 1,4-dihydroxy-2-naphthoyl-CoA + H2O [RHEA:26562]
